Pentose phosphate pathway in Pullulanibacillus camelliae

Class: Carbohydrate degradation. Proteins placed by automatic annotation (unreviewed entries).

Sub-pathway: D-ribose 5-phosphate from D-ribulose 5-phosphate (non-oxidative stage)
Step 1 of 1: ribose-5-phosphate isomerase (EC 5.3.1.6). Genes: rpiA (GCM10011391_30740, A0A8J2YL06)
  aldehydo-D-ribose 5-phosphate = D-ribulose 5-phosphate [RHEA:14657]

Sub-pathway: D-ribulose 5-phosphate from D-glucose 6-phosphate (oxidative stage)
Step 1 of 3: glucose-6-phosphate dehydrogenase (NADP(+)) (EC 1.1.1.49); glucose-6-phosphate dehydrogenase [NAD(P)(+)] (EC 1.1.1.363). Genes: zwf (GCM10011391_33810, A0A8J3DZX1)
  D-glucose 6-phosphate + NADP(+) = 6-phospho-D-glucono-1,5-lactone + NADPH + H(+) [RHEA:15841]
Step 3 of 3: phosphogluconate dehydrogenase (NADP(+)-dependent, decarboxylating) (EC 1.1.1.44). Genes: gnd (GCM10011391_07030, A0A8J2VMB5)
  6-phospho-D-gluconate + NADP(+) = D-ribulose 5-phosphate + CO2 + NADPH [RHEA:10116]
